Organism: Thauera linaloolentis 47Lol = DSM 12138. Proteins placed by automatic annotation (unreviewed entries).

Sub-pathway: (S)-allantoin from urate
Step 3 of 3: 2-oxo-4-hydroxy-4-carboxy-5-ureidoimidazoline decarboxylase (EC 4.1.1.97). Genes: C666_16660 (N6YXT4)
  5-hydroxy-2-oxo-4-ureido-2,5-dihydro-1H-imidazole-5-carboxylate + H(+) = (S)-allantoin + CO2 [RHEA:26301]

Pathway: urate degradation (purine metabolism) in Thauera linaloolentis 47Lol = DSM 12138.
